A KEGG organism pathway
Organism: Streptococcus lutetiensis (Prokaryotes > Bacteria > Bacilli > Streptococcus)
Genes are placed on KEGG's reference pathway by orthology. The organism may not use every step.

Reaction sequence 1:
Step 1: UDP-glucose => UDP-glucuronate. UDP-glucose + H2O + 2 NAD+ <=> UDP-glucuronate + 2 NADH + 2 H+ (R00286, EC 1.1.1.22). Catalysed by UDPglucose 6-dehydrogenase: KE3_0790.
Step 2: UDP-glucuronate <=> UDP-D-galacturonate (R01385, EC 5.1.3.6). Catalysed by UDP-glucuronate 4-epimerase: KE3_0784.

Compounds on the reference map, across all species:
Pyruvate; 2-Oxoglutarate; UDP-glucose; Ascorbate; GDP-mannose; myo-Inositol; UDP-glucuronate; D-Glucuronate; D-Arabinose; D-Xylulose 5-phosphate; L-Arabinose; D-Galacturonate; 2,5-Dioxopentanoate; L-Arabinonate; D-Tagaturonate; UDP-D-galacturonate; 3-Dehydro-L-gulonate; D-Arabinono-1,4-lactone; 5-Dehydro-4-deoxy-D-glucarate; 2-Dehydro-3-deoxy-L-arabinonate; L-Gulonate; D-Glucarate; D-Arabinonate; D-Galactarate; L-Gulono-1,4-lactone; Monodehydroascorbate; L-Ribulose 5-phosphate; L-Arabinono-1,4-lactone; L-Galactono-1,4-lactone; 2-Hydroxy-3-oxopropanoate; Threonate; L-Galactose; GDP-L-galactose; D-Glucuronolactone; beta-D-Glucuronoside; 3-Dehydro-L-threonate; L-xylo-Hexulonolactone; L-Xylulose 5-phosphate; 2-Dehydro-3-deoxy-D-xylonate; 2-Dehydro-3-deoxy-D-glucarate; 1-Phospho-alpha-D-galacturonate; (4R,5S)-4,5,6-Trihydroxy-2,3-dioxohexanoate; D-Glucuronate 1-phosphate; L-Xylonate; L-Lyxonate; Dehydroascorbate; Dehydro-D-arabinono-1,4-lactone; 3-Dehydro-L-gulonate 6-phosphate; L-Gulose; L-Gulose 1-phosphate; GDP-L-gulose; beta-L-Galactose 1-phosphate; L-Galactonate; L-Ascorbate 6-phosphate; D-Galactaro-1,5-lactone; D-Galactaro-1,4-lactone; L-Galactono-1,5-lactone

Name of this pathway: Ascorbate and aldarate metabolism - Streptococcus lutetiensis
KEGG pathway slu00053
Class: Metabolism > Carbohydrate metabolism

Modules complete in this genome:
* UDP-GlcA/GalA biosynthesis, UDP-Glc => UDP-GlcA => UDP-GalA (M00999)

Related pathways:
* Citrate cycle (TCA cycle); Pentose and glucuronate interconversions; Fructose and mannose metabolism; Amino sugar and nucleotide sugar metabolism; Glyoxylate and dicarboxylate metabolism
